# Alanine, aspartate and glutamate metabolism - Psychroserpens ponticola
KEGG pathway ppon00250
Organism: Psychroserpens ponticola (Prokaryotes > Bacteria > Bacteroidota > Psychroserpens)
Derived from the reference map by orthology, which does not show that the pathway is active here.
Class: Metabolism > Amino acid metabolism

Reactions
* L-Glutamate <=> Ammonia + 2-Oxoglutarate. L-Glutamate + NAD+ + H2O <=> 2-Oxoglutarate + Ammonia + NADH + H+ (R00243, EC 1.4.1.2). Catalysed by glutamate dehydrogenase: MUN68_007785.
* L-Glutamate <=> Ammonia + 2-Oxoglutarate. L-Glutamate + NADP+ + H2O <=> 2-Oxoglutarate + Ammonia + NADPH + H+ (R00248, EC 1.4.1.13, 1.4.1.4). Catalysed by glutamate dehydrogenase (NADP+): gdhA (MUN68_015720); glutamate synthase (NADPH) large chain: gltB (MUN68_001275); glutamate synthase (NADPH) small chain: MUN68_001280.
* L-Glutamine + 2-Oxoglutarate => L-Glutamate. 2 L-Glutamate + NADP+ <=> L-Glutamine + 2-Oxoglutarate + NADPH + H+ (R00114, EC 1.4.1.13). Catalysed by glutamate synthase (NADPH) large chain: gltB; glutamate synthase (NADPH) small chain: MUN68_001280.
* L-Glutamate => L-Glutamine. ATP + L-Glutamate + Ammonia <=> ADP + Orthophosphate + L-Glutamine (R00253, EC 6.3.1.2). Catalysed by glutamine synthetase: MUN68_002990, MUN68_002995.
* L-Glutamine => Ammonia + L-Glutamate. L-Glutamine + H2O <=> L-Glutamate + Ammonia (R00256, EC 6.3.5.5). Catalysed by carbamoyl-phosphate synthase large subunit: MUN68_003250, MUN68_006260, carB (MUN68_011170); carbamoyl-phosphate synthase small subunit: carA (MUN68_002510).
* L-Glutamine => Carbamoyl phosphate. 2 ATP + L-Glutamine + HCO3- + H2O <=> 2 ADP + Orthophosphate + L-Glutamate + Carbamoyl phosphate (R00575, EC 6.3.5.5). Catalysed by carbamoyl-phosphate synthase large subunit: MUN68_003250, MUN68_006260, carB; carbamoyl-phosphate synthase small subunit: carA.
* 2-Oxoglutaramate => 2-Oxoglutarate. 2-Oxoglutaramate + H2O <=> 2-Oxoglutarate + Ammonia (R00269, EC 3.5.1.3). Catalysed by omega-amidase: MUN68_015385.
* L-Glutamine => D-Glucosamine 6-phosphate. L-Glutamine + D-Fructose 6-phosphate <=> L-Glutamate + D-Glucosamine 6-phosphate (R00768, EC 2.6.1.16). Catalysed by glutamine---fructose-6-phosphate transaminase (isomerizing): glmS (MUN68_015595).
* L-Glutamine => 5-Phosphoribosylamine. 5-Phosphoribosylamine + Diphosphate + L-Glutamate <=> L-Glutamine + 5-Phospho-alpha-D-ribose 1-diphosphate + H2O (R01072, EC 2.4.2.14). Catalysed by amidophosphoribosyltransferase: MUN68_017320.
* (S)-1-Pyrroline-5-carboxylate <=> L-Glutamate. (S)-1-Pyrroline-5-carboxylate + NAD+ + 2 H2O <=> L-Glutamate + NADH + H+ (R00707, EC 1.2.1.88). Catalysed by 1-pyrroline-5-carboxylate dehydrogenase: pruA (MUN68_013620).
* (S)-1-Pyrroline-5-carboxylate <=> L-Glutamate. (S)-1-Pyrroline-5-carboxylate + NADP+ + 2 H2O <=> L-Glutamate + NADPH + H+ (R00708, EC 1.2.1.88). Catalysed by 1-pyrroline-5-carboxylate dehydrogenase: pruA.
* Pyruvate => L-Alanine. L-Alanine + NAD+ + H2O <=> Pyruvate + Ammonia + NADH + H+ (R00396, EC 1.4.1.1). Catalysed by alanine dehydrogenase: MUN68_006335, ald (MUN68_015220).
* 2-Oxosuccinamate => Oxaloacetate. 2-Oxosuccinamate + H2O <=> Oxaloacetate + Ammonia (R00348, EC 3.5.1.3). Catalysed by omega-amidase: MUN68_015385.
* L-Aspartate <=> Oxaloacetate. L-Aspartate + 2-Oxoglutarate <=> Oxaloacetate + L-Glutamate (R00355, EC 2.6.1.1). Catalysed by aspartate aminotransferase: MUN68_001360, MUN68_001835, MUN68_013585.
* L-Asparagine => L-Aspartate. L-Asparagine + H2O <=> L-Aspartate + Ammonia (R00485, EC 3.5.1.1). Catalysed by L-asparaginase: MUN68_000205; L-asparaginase / beta-aspartyl-peptidase: MUN68_000605.
* L-Aspartate <=> L-Asparagine. ATP + L-Aspartate + L-Glutamine + H2O <=> AMP + Diphosphate + L-Asparagine + L-Glutamate (R00578, EC 6.3.5.4). Catalysed by asparagine synthase (glutamine-hydrolysing): asnB (MUN68_002735), asnB (MUN68_006285), asnB (MUN68_006290), asnB (MUN68_013790).
* L-Aspartate => N6-(1,2-Dicarboxyethyl)-AMP. GTP + IMP + L-Aspartate <=> GDP + Orthophosphate + N6-(1,2-Dicarboxyethyl)-AMP (R01135, EC 6.3.4.4). Catalysed by adenylosuccinate synthase: MUN68_011795.
* N6-(1,2-Dicarboxyethyl)-AMP => Fumarate. N6-(1,2-Dicarboxyethyl)-AMP <=> Fumarate + AMP (R01083, EC 4.3.2.2). Catalysed by adenylosuccinate lyase: purB (MUN68_011045).
* L-Aspartate => N-Carbamoyl-L-aspartate. Carbamoyl phosphate + L-Aspartate <=> Orthophosphate + N-Carbamoyl-L-aspartate (R01397, EC 2.1.3.2). Catalysed by aspartate carbamoyltransferase catalytic subunit: MUN68_006060.
